Iron-sulfur cluster biosynthesis in Pelotomaculum propionicicum

Class: Cofactor biosynthesis. Proteins placed by automatic annotation (unreviewed entries).

Member: cysteine desulfurase (EC 2.8.1.7). Genes: iscS_4 (Pmgp_03296, A0A4Y7RLN8)
  (sulfur carrier)-H + L-cysteine = (sulfur carrier)-SH + L-alanine [RHEA:43892]
